Organism: Nyssa sinensis. Proteins placed by automatic annotation (unreviewed entries).

Other members. Genes: F0562_009203 (A0A5J4ZWQ1), F0562_034777 (A0A5J5ABQ7), F0562_005332 (A0A5J5AKG5), F0562_003085 (A0A5J5BVM0)

Pathway: 1-deoxy-D-xylulose 5-phosphate biosynthesis (metabolic intermediate biosynthesis) in Nyssa sinensis.
